Organism: Brassica rapa
Source: MapMan bin assignment (PLAZA 5.0)

Genes assigned to this bin (8):
BraA03t10229Z BraA04t16280Z BraA10t44151Z BraA08t32442Z BraA07t30225Z BraA08t32360Z BraA09t40817Z BraA03t11329Z

MapMan bin: Protein modification > phosphorylation > protein kinase (ULK)
Identifier: 18.4.17
Parent bin: Protein modification > phosphorylation
